LPERR02G26130 targets
Leersia perrieri, PlantRegMap

Method: promoter scan with the factor's binding motif, no further support

Genes with the motif in their promoter (335):
EPlLPEG00000000165, EPlLPEG00000001235, EPlLPEG00000001300, EPlLPEG00000001366, EPlLPEG00000001696, EPlLPEG00000001711, EPlLPEG00000001864, EPlLPEG00000001947, LPERR01G00150, LPERR01G03470, LPERR01G04160, LPERR01G04550, LPERR01G04950, LPERR01G05800, LPERR01G06150, LPERR01G07640, LPERR01G07790, LPERR01G09230, LPERR01G09330, LPERR01G09450, LPERR01G10180, LPERR01G10200, LPERR01G11690, LPERR01G11770, LPERR01G14620,
LPERR01G15320, LPERR01G16580, LPERR01G17890, LPERR01G18520, LPERR01G20150, LPERR01G22510, LPERR01G22930, LPERR01G22940, LPERR01G23490, LPERR01G25010, LPERR01G27320, LPERR01G27350, LPERR01G27380, LPERR01G27540, LPERR01G29420, LPERR01G30320, LPERR01G30550, LPERR01G31000, LPERR01G33140, LPERR01G34200, LPERR01G34250, LPERR01G34670, LPERR01G34690, LPERR01G34700, LPERR01G37000,
LPERR01G38740, LPERR01G39450, LPERR02G00120, LPERR02G00440, LPERR02G00870, LPERR02G02340, LPERR02G03570, LPERR02G04270, LPERR02G05290, LPERR02G06380, LPERR02G06800, LPERR02G06810, LPERR02G07210, LPERR02G08730, LPERR02G10480, LPERR02G13580, LPERR02G13690, LPERR02G13730, LPERR02G14530, LPERR02G15250, LPERR02G16800, LPERR02G18440, LPERR02G18800, LPERR02G19270, LPERR02G20820,
LPERR02G21820, LPERR02G22500, LPERR02G26450, LPERR02G27370, LPERR02G27710, LPERR02G30150, LPERR02G30670, LPERR02G30760, LPERR02G31280, LPERR02G31600, LPERR03G00980, LPERR03G01140, LPERR03G03030, LPERR03G03220, LPERR03G04640, LPERR03G04670, LPERR03G05090, LPERR03G05410, LPERR03G05420, LPERR03G05960, LPERR03G10210, LPERR03G12020, LPERR03G12230, LPERR03G12430, LPERR03G12700,
LPERR03G13780, LPERR03G17410, LPERR03G18350, LPERR03G18900, LPERR03G20350, LPERR03G20440, LPERR03G21280, LPERR03G21290, LPERR03G21490, LPERR03G22340, LPERR03G23580, LPERR03G25250, LPERR03G25520, LPERR03G27190, LPERR03G29340, LPERR03G29390, LPERR03G31090, LPERR03G31460, LPERR03G31490, LPERR03G32410, LPERR03G32580, LPERR03G32820, LPERR03G33000, LPERR03G33740, LPERR03G33950,
LPERR03G34160, LPERR04G01070, LPERR04G01920, LPERR04G06070, LPERR04G06480, LPERR04G07490, LPERR04G07500, LPERR04G08310, LPERR04G08420, LPERR04G11500, LPERR04G12780, LPERR04G12910, LPERR04G13020, LPERR04G13720, LPERR04G13810, LPERR04G13890, LPERR04G14720, LPERR04G15380, LPERR04G15990, LPERR04G16380, LPERR04G17010, LPERR04G19680, LPERR04G21090, LPERR04G22730, LPERR04G23540,
LPERR04G24960, LPERR04G25880, LPERR05G00130, LPERR05G00320, LPERR05G01300, LPERR05G03150, LPERR05G05150, LPERR05G05480, LPERR05G06310, LPERR05G06750, LPERR05G07310, LPERR05G08280, LPERR05G08310, LPERR05G09550, LPERR05G10430, LPERR05G10440, LPERR05G10620, LPERR05G13020, LPERR05G13260, LPERR05G14370, LPERR05G15340, LPERR05G15650, LPERR05G15810, LPERR05G17230, LPERR05G18520,
LPERR05G20790, LPERR05G20850, LPERR05G21730, LPERR05G21740, LPERR05G21990, LPERR05G22230, LPERR05G22450, LPERR05G23960, LPERR06G00270, LPERR06G00890, LPERR06G02870, LPERR06G03450, LPERR06G04220, LPERR06G04810, LPERR06G05390, LPERR06G05750, LPERR06G06130, LPERR06G07050, LPERR06G08260, LPERR06G09200, LPERR06G10140, LPERR06G14300, LPERR06G14310, LPERR06G15330, LPERR06G16280,
LPERR06G17210, LPERR06G17510, LPERR06G18240, LPERR06G19050, LPERR06G20580, LPERR06G21240, LPERR06G22170, LPERR06G22510, LPERR06G22580, LPERR07G00040, LPERR07G01610, LPERR07G02890, LPERR07G03640, LPERR07G04310, LPERR07G04810, LPERR07G04910, LPERR07G05500, LPERR07G06280, LPERR07G06560, LPERR07G07760, LPERR07G10360, LPERR07G10490, LPERR07G10700, LPERR07G10850, LPERR07G11030,
LPERR07G11490, LPERR07G12210, LPERR07G14640, LPERR07G14820, LPERR07G15120, LPERR07G15760, LPERR07G16780, LPERR07G19130, LPERR07G20340, LPERR07G20930, LPERR07G21940, LPERR08G01120, LPERR08G01270, LPERR08G03050, LPERR08G03360, LPERR08G04670, LPERR08G04800, LPERR08G05340, LPERR08G06560, LPERR08G07520, LPERR08G08820, LPERR08G09120, LPERR08G09130, LPERR08G09290, LPERR08G09340,
LPERR08G10620, LPERR08G11120, LPERR08G13670, LPERR08G14360, LPERR08G14800, LPERR08G14910, LPERR08G14980, LPERR08G17250, LPERR08G17450, LPERR08G17810, LPERR08G19420, LPERR09G00480, LPERR09G00700, LPERR09G03080, LPERR09G04280, LPERR09G04690, LPERR09G06740, LPERR09G10080, LPERR09G10410, LPERR09G11230, LPERR09G13330, LPERR09G13790, LPERR09G13980, LPERR09G14070, LPERR09G14150,
LPERR09G14170, LPERR09G14210, LPERR09G14300, LPERR10G03940, LPERR10G04050, LPERR10G05640, LPERR10G06540, LPERR10G08300, LPERR10G09530, LPERR10G09880, LPERR10G11360, LPERR10G11700, LPERR10G13150, LPERR10G13850, LPERR10G15360, LPERR10G15500, LPERR11G01090, LPERR11G01750, LPERR11G03990, LPERR11G04040, LPERR11G06860, LPERR11G07500, LPERR11G08880, LPERR11G11950, LPERR11G13850,
LPERR11G14090, LPERR11G14900, LPERR11G15770, LPERR11G17970, LPERR11G18180, LPERR11G18190, LPERR11G19140, LPERR11G20100, LPERR11G20460, LPERR12G00320, LPERR12G00550, LPERR12G01200, LPERR12G02890, LPERR12G03360, LPERR12G04880, LPERR12G06000, LPERR12G06240, LPERR12G07470, LPERR12G08370, LPERR12G08930, LPERR12G09170, LPERR12G09180, LPERR12G10200, LPERR12G10810, LPERR12G11020,
LPERR12G11900, LPERR12G12160, LPERR12G12640, LPERR12G14290, LPERR12G15030, LPERR12G15150, LPERR12G15180, LPERR12G16370, LPERR12G16470, LPERR12G17140
